Organism: Cephaloticoccus capnophilus. Proteins placed by automatic annotation (unreviewed entries).

Sub-pathway: sn-glycerol 3-phosphate from glycerol
Step 1 of 1: glycerol kinase (EC 2.7.1.30). Genes: glpK (AXK12_00655, A0A139SU89)
  glycerol + ATP = sn-glycerol 3-phosphate + ADP + H(+) [RHEA:21644]

Pathway: glycerol degradation via glycerol kinase pathway (polyol metabolism) in Cephaloticoccus capnophilus.
